Naphthalene degradation - Spongiibacter taiwanensis
KEGG pathway staw00626
Organism: Spongiibacter taiwanensis (Prokaryotes > Bacteria > other Gammaproteobacteria > Spongiibacter)
Genes are placed on KEGG's reference pathway by orthology. The organism may not use every step.
Only part of this genome's gene assignments is listed here.
Class: Metabolism > Xenobiotics biodegradation and metabolism

[Reactions]
* 1-Hydroxymethylnaphthalene => 1-Naphthaldehyde. 1-Hydroxymethylnaphthalene + NAD+ <=> 1-Naphthaldehyde + NADH + H+ (R06917, EC 1.1.1.1). Catalysed by S-(hydroxymethyl)glutathione dehydrogenase / alcohol dehydrogenase: NCG89_03620.
* (2-Naphthyl)methanol => 2-Naphthaldehyde. (2-Naphthyl)methanol + NAD+ <=> 2-Naphthaldehyde + NADH + H+ (R06927, EC 1.1.1.1). Catalysed by S-(hydroxymethyl)glutathione dehydrogenase / alcohol dehydrogenase: NCG89_03620.
